Oxidative phosphorylation in Cannabis sativa

Class: Energy metabolism. Proteins placed by automatic annotation (unreviewed entries).

Member: cytochrome-c oxidase (EC 7.1.1.9). Genes: cox1 (A0A0M4S7M0), G4B88_002326 (A0A7J6DUY9)
  4 Fe(II)-[cytochrome c] + O2 + 8 H(+)(in) = 4 Fe(III)-[cytochrome c] + 2 H2O + 4 H(+)(out) [RHEA:11436]
